Lipoic acid metabolism in Cycloclasticus sp. (strain P1)
Subsystem of Path2Models BMID000000142644, a genome-scale metabolic model of Cycloclasticus sp. (strain P1). It holds 4 reactions and 2 genes.
The model assigns no subsystems; reactions are grouped by the KEGG pathway of their KEGG reaction, so a group may be only a fragment of its pathway. Arrows are two-way because the pipeline did not curate directions.

- 2 5'-deoxyadenosine + 2 L-methionine zwitterion + a [lipoyl-carrier protein] N6-lipoyl-L-lysine <-> 2 S-adenosyl-L-methionine + Protein N6-(octanoyl)lysine + 2 a sulfur acceptor in the intracellular. protein N6-(octanoyl)lysine:sulfur sulfurtransferase (EC 2.8.1.8), encoded by Q91_1755.
- apoprotein + octanoyl-[acyl-carrier protein] <-> Protein N6-(octanoyl)lysine + holo-[acyl-carrier protein] in the intracellular. octanoyl-[acp]:protein N6-octanoyltransferase (EC 2.3.1.181), encoded by Q91_1754.
- holo-[acyl-carrier protein] + a [lipoyl-carrier protein] N6-lipoyl-L-lysine <-> Lipoyl-[acp] + apoprotein in the intracellular. lipoyl-[acp]:protein N6-lipoyltransferase (EC 2.3.1.181), encoded by Q91_1754.
- 2 5'-deoxyadenosine + 2 L-methionine zwitterion + Lipoyl-[acp] <-> 2 S-adenosyl-L-methionine + 2 a sulfur acceptor + octanoyl-[acyl-carrier protein] in the intracellular. octanoyl-[acp]:sulfur sulfurtransferase (EC 2.8.1.8), encoded by Q91_1755.

Genes: Q91_1755, Q91_1754